Protein homeostasis > ubiquitin-proteasome system > 26S proteasome > 19S regulatory particle > ATPase components
Cardamine hirsuta, MapMan bin assignment (PLAZA 5.0)

Identifier: 19.2.5.2.1
Parent bin: Protein homeostasis > ubiquitin-proteasome system > 26S proteasome > 19S regulatory particle
Child terms with annotated genes: Protein homeostasis > ubiquitin-proteasome system > 26S proteasome > 19S regulatory particle > ATPase components > regulatory component RPT1 (1); Protein homeostasis > ubiquitin-proteasome system > 26S proteasome > 19S regulatory particle > ATPase components > regulatory component RPT2 (2); Protein homeostasis > ubiquitin-proteasome system > 26S proteasome > 19S regulatory particle > ATPase components > regulatory component RPT3 (1); Protein homeostasis > ubiquitin-proteasome system > 26S proteasome > 19S regulatory particle > ATPase components > regulatory component RPT4 (2); Protein homeostasis > ubiquitin-proteasome system > 26S proteasome > 19S regulatory particle > ATPase components > regulatory component RPT5 (2); Protein homeostasis > ubiquitin-proteasome system > 26S proteasome > 19S regulatory particle > ATPase components > regulatory component RPT6 (2)

Protein homeostasis > ubiquitin-proteasome system > 26S proteasome > 19S regulatory particle > ATPase components > regulatory component RPT1 (1):
CARHR044050

Protein homeostasis > ubiquitin-proteasome system > 26S proteasome > 19S regulatory particle > ATPase components > regulatory component RPT2 (2):
CARHR110650, CARHR236780

Protein homeostasis > ubiquitin-proteasome system > 26S proteasome > 19S regulatory particle > ATPase components > regulatory component RPT3 (1):
CARHR272100

Protein homeostasis > ubiquitin-proteasome system > 26S proteasome > 19S regulatory particle > ATPase components > regulatory component RPT4 (2):
- CARHR036180
- CARHR180990

Protein homeostasis > ubiquitin-proteasome system > 26S proteasome > 19S regulatory particle > ATPase components > regulatory component RPT5 (2):
CARHR008990, CARHR079920

Protein homeostasis > ubiquitin-proteasome system > 26S proteasome > 19S regulatory particle > ATPase components > regulatory component RPT6 (2):
CARHR192840, CARHR192860
